# Folate transport and metabolism - Halorussus limi
KEGG pathway halx04981
Organism: Halorussus limi (Prokaryotes > Archaea > Methanobacteriota > Halorussus)
Projected from a reference pathway through KEGG orthologs, so not all of it need apply to this organism.
Class: Organismal Systems > Digestive system

## Genes
* M0R89_06685: 5-formyltetrahydrofolate cyclo-ligase [K01934; EC 6.3.3.2]
* M0R89_01070: serine hydroxymethyltransferase [K00600; EC 2.1.2.1]
